Arachidonic acid metabolism - Carlito syrichta (Philippine tarsier)
KEGG pathway csyr00590
Organism: Carlito syrichta (Philippine tarsier) (Eukaryotes > Animals > Mammals > Primates)
Projected from a reference pathway through KEGG orthologs, so not all of it need apply to this organism.
Class: Metabolism > Lipid metabolism

## Reactions
Phosphatidylcholine <=> Arachidonate. Phosphatidylcholine + H2O <=> 1-Acyl-sn-glycero-3-phosphocholine + Arachidonate (R01317, EC 3.1.1.4). Catalysed by secretory phospholipase A2: PLA2G12B (103253813), PLA2G3 (103258525), 103267254, PLA2G12A (103267947), PLA2G1B (103271798), PLA2G2E (103273316), PLA2G2A (103273317), PLA2G5 (103273319), PLA2G2F (103273326), PLA2G2C (103273327); phospholipase B1, membrane-associated: PLB1 (103250386); cytosolic phospholipase A2: PLA2G4B (103249839), 103249868, PLA2G4A (103254437), PLA2G4C (103256271), PLA2G4F (103261862), PLA2G4D (103261901); calcium-independent phospholipase A2: PLA2G6 (103250572); HRAS-like suppressor 3: 103256118, 103275746.
Arachidonate => Prostaglandin G2. Arachidonate + 2 Oxygen <=> Prostaglandin G2 (R01590, EC 1.14.99.1). Catalysed by prostaglandin-endoperoxide synthase 1: PTGS1 (103259123); prostaglandin-endoperoxide synthase 2: PTGS2 (103275362).
Prostaglandin G2 => Prostaglandin H2. Prostaglandin H2 + Acceptor + H2O <=> Prostaglandin G2 + Reduced acceptor (R00073, EC 1.14.99.1). Catalysed by prostaglandin-endoperoxide synthase 1: PTGS1; prostaglandin-endoperoxide synthase 2: PTGS2.
Prostaglandin F2alpha => 15-Keto-prostaglandin F2alpha. Prostaglandin F2alpha + NAD+ <=> 15-Keto-prostaglandin F2alpha + NADH + H+ (R02683, EC 1.1.1.141). Catalysed by 15-hydroxyprostaglandin dehydrogenase (NAD): HPGD (103272944).
Prostaglandin H2 <=> Prostaglandin E2 (R02265, EC 5.3.99.3). Catalysed by microsomal prostaglandin-E synthase 1: PTGES (103250508); cytosolic prostaglandin-E synthase: PTGES3 (103275146).
Prostaglandin E2 => (5Z,13E)-11alpha-Hydroxy-9,15-dioxoprost-5,13-dienoate. Prostaglandin E2 + NAD+ <=> (5Z,13E)-11alpha-Hydroxy-9,15-dioxoprost-5,13-dienoate + NADH + H+ (R02580, EC 1.1.1.141). Catalysed by 15-hydroxyprostaglandin dehydrogenase (NAD): HPGD.
(5Z,13E)-11alpha-Hydroxy-9,15-dioxoprost-5,13-dienoate => (5Z)-11alpha-Hydroxy-9,15-dioxoprostanoate. (5Z)-11alpha-Hydroxy-9,15-dioxoprostanoate + NAD+ <=> (5Z,13E)-11alpha-Hydroxy-9,15-dioxoprost-5,13-dienoate + NADH + H+ (R04556, EC 1.3.1.48). Catalysed by prostaglandin reductase 3: PTGR3 (103276521); prostaglandin reductase 1: PTGR1 (103268005); prostaglandin reductase 2: PTGR2 (103253954).
(5Z,13E)-11alpha-Hydroxy-9,15-dioxoprost-5,13-dienoate => (5Z)-11alpha-Hydroxy-9,15-dioxoprostanoate. (5Z)-11alpha-Hydroxy-9,15-dioxoprostanoate + NADP+ <=> (5Z,13E)-11alpha-Hydroxy-9,15-dioxoprost-5,13-dienoate + NADPH + H+ (R04557, EC 1.3.1.48). Catalysed by prostaglandin reductase 3: PTGR3; prostaglandin reductase 1: PTGR1; prostaglandin reductase 2: PTGR2.
Prostaglandin E2 => Prostaglandin F2alpha. Prostaglandin F2alpha + NADP+ <=> Prostaglandin E2 + NADPH + H+ (R02581, EC 1.1.1.184, 1.1.1.189). Catalysed by carbonyl reductase 1: 103260442; carbonyl reductase 3: CBR3 (103261430).
Prostaglandin H2 <=> Prostaglandin D2 (R02266, EC 5.3.99.2). Catalysed by prostaglandin-H2 D-isomerase: PTGDS (103252365); prostaglandin-H2 D-isomerase / glutathione transferase: HPGDS (103257094).
Prostaglandin D2 => 11-epi-Prostaglandin F2alpha. 11-epi-Prostaglandin F2alpha + NADP+ <=> Prostaglandin D2 + H+ + NADPH (R02799, EC 1.1.1.188). Catalysed by aldo-keto reductase family 1 member C3: 103261879, 103261880, 103261882, 103261883, 103263298, 103263300.
Prostaglandin H2 <=> Prostaglandin I2 (R02267, EC 5.3.99.4). Catalysed by prostacyclin synthase: PTGIS (103264305).
Prostaglandin H2 <=> Thromboxane A2 (R02268, EC 5.3.99.5). Catalysed by thromboxane-A synthase: TBXAS1 (103250556).
Prostaglandin H2 => Prostaglandin F2alpha. Thioredoxin + Prostaglandin H2 <=> Thioredoxin disulfide + Prostaglandin F2alpha (R09506, EC 1.11.1.20). Catalysed by prostamide/prostaglandin F2alpha synthase: PRXL2B (103255709).
Arachidonate => 15(S)-HPETE. Arachidonate + Oxygen <=> 15(S)-HPETE (R01593, EC 1.13.11.33). Catalysed by arachidonate 15-lipoxygenase: ALOX15 (103253284), 103255116; arachidonate 15-lipoxygenase (second type) / 8-lipoxygenase (S-type): ALOX15B (103263441).
15(S)-HPETE => (15S)-15-Hydroxy-5,8,11-cis-13-trans-eicosatetraenoate. 2 Glutathione + 15(S)-HPETE <=> Glutathione disulfide + (15S)-15-Hydroxy-5,8,11-cis-13-trans-eicosatetraenoate + H2O (R07035, EC 1.11.1.12). Catalysed by phospholipid-hydroperoxide glutathione peroxidase: GPX4 (103262147).
15(S)-HPETE <=> 15H-11,12-EETA (R07042, EC 1.14.14.1). Catalysed by cytochrome P450 family 2 subfamily C: CYP2C125 (103250328), CYP2C130 (103254835), CYP2C133 (103255987), CYP2C76 (103265697), CYP2C129 (103270233), CYP2C19 (103277163), 110596230; cytochrome P450 family 2 subfamily J: CYP2J2 (103256114); cytochrome P450 family 2 subfamily C8: CYP2C128 (103260641).
15H-11,12-EETA => 11,12,15-THETA. 15H-11,12-EETA + H2O <=> 11,12,15-THETA (R07044, EC 1.14.14.1). Catalysed by cytochrome P450 family 2 subfamily J: CYP2J2.
15(S)-HPETE <=> 11H-14,15-EETA (R07043, EC 1.14.14.1). Catalysed by cytochrome P450 family 2 subfamily C: CYP2C125, CYP2C130, CYP2C133, CYP2C76, CYP2C129, CYP2C19, 110596230; cytochrome P450 family 2 subfamily J: CYP2J2; cytochrome P450 family 2 subfamily C8: CYP2C128.
11H-14,15-EETA => 11,14,15-THETA. 11H-14,15-EETA + H2O <=> 11,14,15-THETA (R07045, EC 1.14.14.1). Catalysed by cytochrome P450 family 2 subfamily J: CYP2J2.
Arachidonate => 5(S)-HPETE. Arachidonate + Oxygen <=> 5(S)-HPETE (R01595, EC 1.13.11.34). Catalysed by arachidonate 5-lipoxygenase: ALOX5 (103256562).
5(S)-HPETE => Leukotriene A4. 5(S)-HPETE <=> Leukotriene A4 + H2O (R03058, EC 1.13.11.34). Catalysed by arachidonate 5-lipoxygenase: ALOX5.
Leukotriene A4 => Leukotriene B4. Leukotriene A4 + H2O <=> Leukotriene B4 (R03057, EC 3.3.2.6). Catalysed by leukotriene-A4 hydrolase: LTA4H (103251970).
Leukotriene B4 => 12-Keto-leukotriene B4. Leukotriene B4 + NAD+ <=> 12-Keto-leukotriene B4 + H+ + NADH (R03863, EC 1.3.1.48). Catalysed by prostaglandin reductase 3: PTGR3; prostaglandin reductase 1: PTGR1; prostaglandin reductase 2: PTGR2.
Leukotriene B4 => 12-Keto-leukotriene B4. Leukotriene B4 + NADP+ <=> 12-Keto-leukotriene B4 + H+ + NADPH (R03864, EC 1.3.1.48). Catalysed by prostaglandin reductase 3: PTGR3; prostaglandin reductase 1: PTGR1; prostaglandin reductase 2: PTGR2.
Leukotriene B4 => 20-OH-Leukotriene B4. Leukotriene B4 + [Reduced NADPH---hemoprotein reductase] + Oxygen <=> 20-OH-Leukotriene B4 + [Oxidized NADPH---hemoprotein reductase] + H2O (R03866, EC 1.14.14.94). Catalysed by phylloquinone omega-hydroxylase / docosahexaenoic acid omega-hydroxylase / leukotriene-B4 20-monooxygenase: CYP4F87 (103250633).
Leukotriene C4 => Leukotriene D4. Leukotriene C4 + H2O <=> Leukotriene D4 + L-Glutamate (R09875, EC 3.4.19.14). Catalysed by gamma-glutamyltranspeptidase / glutathione hydrolase / leukotriene-C4 hydrolase: GGT1 (103271624), GGT5 (103271625).
5(S)-HPETE => 5(S)-HETE. 2 Glutathione + 5(S)-HPETE <=> Glutathione disulfide + 5(S)-HETE + H2O (R07034, EC 1.11.1.12). Catalysed by phospholipid-hydroperoxide glutathione peroxidase: GPX4.
Arachidonate => 12(S)-HPETE. Arachidonate + Oxygen <=> 12(S)-HPETE (R01596, EC 1.13.11.31). Catalysed by arachidonate 12-lipoxygenase: ALOX12 (103263245), 103263247.
12(S)-HPETE <=> Hepoxilin A3 (R07039, EC 5.4.4.7). Catalysed by hydroperoxy icosatetraenoate dehydratase/isomerase: ALOXE3 (103263442).
12(S)-HPETE <=> Hepoxilin B3 (R07040, EC 5.4.4.7). Catalysed by hydroperoxy icosatetraenoate dehydratase/isomerase: ALOXE3.
12(S)-HPETE => 12(S)-HETE. 2 Glutathione + 12(S)-HPETE <=> Glutathione disulfide + 12(S)-HETE + H2O (R13043, EC 1.11.1.12). Catalysed by phospholipid-hydroperoxide glutathione peroxidase: GPX4.
12(S)-HPETE => 12-OxoETE. 12(S)-HPETE <=> 12-OxoETE + H2O (R13045, EC 4.2.1.152). Catalysed by hydroperoxy icosatetraenoate dehydratase/isomerase: ALOXE3.
Arachidonate => 12(R)-HPETE. Arachidonate + Oxygen <=> 12(R)-HPETE (R07038, EC 1.13.11.-). Catalysed by arachidonate 12-lipoxygenase (R-type): ALOX12B (103263443).
12(R)-HPETE => 12-OxoETE. 12(R)-HPETE <=> 12-OxoETE + H2O (R13044, EC 4.2.1.152). Catalysed by hydroperoxy icosatetraenoate dehydratase/isomerase: ALOXE3.
Arachidonate => 20-HETE. Arachidonate + [Reduced NADPH---hemoprotein reductase] + Oxygen <=> 20-HETE + [Oxidized NADPH---hemoprotein reductase] + H2O (R07041, EC 1.14.14.80). Catalysed by long-chain fatty acid omega-monooxygenase: CYP2U1 (103258322); phylloquinone omega-hydroxylase / docosahexaenoic acid omega-hydroxylase / leukotriene-B4 20-monooxygenase: CYP4F87.
Arachidonate => 19(S)-HETE. Arachidonate + [Reduced NADPH---hemoprotein reductase] + Oxygen <=> 19(S)-HETE + [Oxidized NADPH---hemoprotein reductase] + H2O (R07046, EC 1.14.14.1, 1.14.14.80, 1.14.14.-). Catalysed by cytochrome P450 family 2 subfamily E1: CYP2E1 (103265545); cytochrome P450 family 2 subfamily J: CYP2J2; long-chain fatty acid omega-monooxygenase: CYP2U1; cytochrome P450 family 2 subfamily C19: CYP2C270 (103277060).
Arachidonate => 14,15-EET. Arachidonate + Oxygen + NADPH + H+ <=> 14,15-EET + NADP+ + H2O (R07048, EC 1.14.14.1, 1.14.14.-). Catalysed by cytochrome P450 family 2 subfamily C: CYP2C125, CYP2C130, CYP2C133, CYP2C76, CYP2C129, CYP2C19, 110596230; cytochrome P450 family 2 subfamily J: CYP2J2; cytochrome P450 family 2 subfamily B6: CYP2B6 (103268360); cytochrome P450 family 2 subfamily C8: CYP2C128.
14,15-EET => 14,15-DHET. 14,15-EET + H2O <=> 14,15-DHET (R07108, EC 3.3.2.10). Catalysed by soluble epoxide hydrolase / lipid-phosphate phosphatase: EPHX2 (103250514).
Arachidonate => 11,12-EET. Arachidonate + Oxygen + NADPH + H+ <=> 11,12-EET + NADP+ + H2O (R07050, EC 1.14.14.1, 1.14.14.-). Catalysed by cytochrome P450 family 2 subfamily C: CYP2C125, CYP2C130, CYP2C133, CYP2C76, CYP2C129, CYP2C19, 110596230; cytochrome P450 family 2 subfamily J: CYP2J2; cytochrome P450 family 2 subfamily B6: CYP2B6; cytochrome P450 family 2 subfamily C8: CYP2C128.
11,12-EET => 11,12-DHET. 11,12-EET + H2O <=> 11,12-DHET (R07109, EC 3.3.2.10). Catalysed by soluble epoxide hydrolase / lipid-phosphate phosphatase: EPHX2.
Arachidonate => 8,9-EET. Arachidonate + Oxygen + NADPH + H+ <=> 8,9-EET + NADP+ + H2O (R07051, EC 1.14.14.1, 1.14.14.-). Catalysed by cytochrome P450 family 2 subfamily C: CYP2C125, CYP2C130, CYP2C133, CYP2C76, CYP2C129, CYP2C19, 110596230; cytochrome P450 family 2 subfamily J: CYP2J2; cytochrome P450 family 2 subfamily B6: CYP2B6.
8,9-EET => 8,9-DHET. 8,9-EET + H2O <=> 8,9-DHET (R07110, EC 3.3.2.10). Catalysed by soluble epoxide hydrolase / lipid-phosphate phosphatase: EPHX2.
Arachidonate => 5,6-EET. Arachidonate + Oxygen + NADPH + H+ <=> 5,6-EET + NADP+ + H2O (R07052, EC 1.14.14.1, 1.14.14.-). Catalysed by cytochrome P450 family 2 subfamily C: CYP2C125, CYP2C130, CYP2C133, CYP2C76, CYP2C129, CYP2C19, 110596230; cytochrome P450 family 2 subfamily J: CYP2J2; cytochrome P450 family 2 subfamily B6: CYP2B6.
5,6-EET => 5,6-DHET. 5,6-EET + H2O <=> 5,6-DHET (R07111, EC 3.3.2.10). Catalysed by soluble epoxide hydrolase / lipid-phosphate phosphatase: EPHX2.
Arachidonate => 8(S)-HPETE. Arachidonate + Oxygen <=> 8(S)-HPETE (R07053, EC 1.13.11.-). Catalysed by arachidonate 15-lipoxygenase (second type) / 8-lipoxygenase (S-type): ALOX15B.
Arachidonate => 16(R)-HETE. Arachidonate + Oxygen + NADPH + H+ <=> 16(R)-HETE + NADP+ + H2O (R07054, EC 1.14.14.1). Catalysed by cytochrome P450 family 2 subfamily C: CYP2C125, CYP2C130, CYP2C133, CYP2C76, CYP2C129, CYP2C19, 110596230.
